A KEGG organism pathway
Organism: Aliarcobacter butzleri RM4018 (Prokaryotes > Bacteria > Campylobacterota > Aliarcobacter)
Genes are placed on KEGG's reference pathway by orthology. The organism may not use every step.

Reactions:
- Cys-Gly => Glycine + L-Cysteine. Cys-Gly + H2O <=> L-Cysteine + Glycine (R00899, EC 3.4.11.1, 3.4.13.-). Catalysed by leucyl aminopeptidase: pepA (Abu_0702); dipeptidase D: pepD (Abu_1305).
- R-S-Cysteinylglycine => S-Substituted L-cysteine + Glycine. R-S-Cysteinylglycine + H2O <=> S-Substituted L-cysteine + Glycine (R04951, EC 3.4.11.1, 3.4.13.-). Catalysed by leucyl aminopeptidase: pepA; dipeptidase D: pepD.
- NADP+ => NADPH. Isocitrate + NADP+ <=> 2-Oxoglutarate + CO2 + NADPH + H+ (R00267, EC 1.1.1.42). Catalysed by isocitrate dehydrogenase: icd (Abu_1314).
- Putrescine => Spermidine. S-Adenosylmethioninamine + Putrescine <=> 5'-Methylthioadenosine + Spermidine (R01920, EC 2.5.1.16). Catalysed by spermidine synthase: speE (Abu_0142).
- Cadaverine => Aminopropylcadaverine. S-Adenosylmethioninamine + Cadaverine <=> 5'-Methylthioadenosine + Aminopropylcadaverine (R08359, EC 2.5.1.16). Catalysed by spermidine synthase: speE.

The pathway described above: Glutathione metabolism - Aliarcobacter butzleri RM4018
KEGG pathway abu00480
Class: Metabolism > Metabolism of other amino acids
